Triacylglycerol biosynthesis in Pyricularia oryzae 70-15

Class: Glycerolipid metabolism. Proteins placed by automatic annotation (unreviewed entries).

Member: diacylglycerol O-acyltransferase (EC 2.3.1.20). Genes: MGG_00503 (G4NBR4)
  an acyl-CoA + a 1,2-diacyl-sn-glycerol = a triacyl-sn-glycerol + CoA [RHEA:10868]
